Carbohydrate-active enzymes of one genome, by CAZy family (locus or protein name [GenBank protein]).
Glycoside Hydrolases (GH) in 9 proteins; GlycosylTransferases (GT) in 22 proteins; Carbohydrate Esterases (CE) in 1 proteins; Carbohydrate-Binding Modules (CBM) in 3 proteins

GH3 (1): A6L58_11125 [ANX97498.1]
GH23 (2): A6L58_00795 [ANX95744.1]; A6L58_06215 [ANX96641.1]
GH23+CBM50+CBM50 (1): A6L58_07165 [ANX96810.1]
GH65 (1): A6L58_04210 [ANX96309.1]
GH102 (1): A6L58_02215 [ANX95973.1]
GH103 (1): A6L58_07255 [ANX96828.1]
GH108 (1): A6L58_08555 [ANX97059.1]
GHnc (1): A6L58_03500 [ANX96192.1]
GT2 (4): A6L58_08045 (fragment) [ANX96971.1]; A6L58_08040 (fragment) [ANX96970.1]; A6L58_04945 [ANX96436.1]; A6L58_00690 [ANX95725.1]
GT4 (4): A6L58_03230 [ANX97583.1]; A6L58_01345 [ANX95830.1]; A6L58_09425 (fragment) [ANX97673.1]; A6L58_04940 [ANX96435.1]
GT4+GT97 (1): A6L58_02455 [ANX96011.1]
GT9 (2): A6L58_05875 [ANX96582.1]; A6L58_02020 [ANX95939.1]
GT19 (1): A6L58_03105 [ANX96127.1]
GT25 (2): A6L58_00675 [ANX95722.1]; A6L58_00685 [ANX95724.1]
GT28 (1): A6L58_04385 [ANX96338.1]
GT30 (1): A6L58_02130 [ANX95958.1]
GT51 (2): A6L58_11370 [ANX97702.1]; A6L58_04010 [ANX96278.1]
GT52 (1): A6L58_09100 [ANX97148.1]
GT107+GT107 (1): A6L58_02520 (fragment) [ANX97575.1]
GT119 (1): A6L58_04380 [ANX97601.1]
CE11 (1): A6L58_02145 [ANX95961.1]
CBM50 (1): A6L58_02625 [ANX96041.1]
CBM50+CBM50 (1): A6L58_06105 [ANX96621.1]

The entry described above is Neisseria meningitidis M24705.